C4 acid pathway in Cucurbita maxima

Class: Photosynthesis. Proteins placed by automatic annotation (unreviewed entries).

Member: glycine transaminase (EC 2.6.1.4); alanine--glyoxylate transaminase (EC 2.6.1.44). Genes: LOC111466383 (A0A6J1HT66), LOC111483054 (A0A6J1JC11), LOC111483066 (A0A6J1JC46), LOC111491846 (A0A6J1K7G1)
  glycine + 2-oxoglutarate = glyoxylate + L-glutamate [RHEA:14089]
  glyoxylate + L-alanine = glycine + pyruvate [RHEA:24248]
Other members. Genes: LOC111479915 (A0A6J1IWV3), LOC111488620 (A0A6J1JV54), LOC111494419 (A0A6J1KF09)
